MapMan bin: Polyamine metabolism > putrescine > synthesis > plastidial/nuclear pathway
Species: Chondrus crispus
Database: MapMan bin assignment (Mercator4 X4, Ensembl Plants 39)
Identifier: 8.1.1.1
Parent bin: Polyamine metabolism > putrescine > synthesis
Child terms with annotated genes: Polyamine metabolism > putrescine > synthesis > plastidial/nuclear pathway > N-carbamoylputrescine amidohydrolase (1)

Polyamine metabolism > putrescine > synthesis > plastidial/nuclear pathway > N-carbamoylputrescine amidohydrolase (1):
CHC_T00006316001
